Isoleucine, leucine, valine biosynthesis in Thermogutta terrifontis R1

Genome GCF_002277955.1 (Planctomycetota); 9 of 11 orthologous groups present.

- IlvB, Acetolactate synthase large subunit (COG0028; EC 2.2.1.6): THTE_RS07350 (WP_095414815.1, 597 aa)
  2 pyruvate + H(+) = (2S)-2-acetolactate + CO2
- IlvH, Acetolactate synthase small subunit (COG0440; EC 2.2.1.6): THTE_RS01055 (WP_095413686.1, 182 aa)
  2 pyruvate + H(+) = (2S)-2-acetolactate + CO2
- IlvC, Ketol-acid reductoisomerase (COG0059; EC 1.1.1.86): THTE_RS01060 (WP_095413687.1, 334 aa)
  (1) (2R)-2,3-dihydroxy-3-methylbutanoate + NADP(+) = (2S)-2-acetolactate + NADPH + H(+). (2) (2R,3R)-2,3-dihydroxy-3-methylpentanoate + NADP(+) = (S)-2-ethyl-2-hydroxy-3-oxobutanoate + NADPH + H(+)
- IlvD, Dihydroxyacid dehydratase (COG0129; EC 4.2.1.9): THTE_RS00275 (WP_095413545.1, 610 aa), THTE_RS01450 (WP_095413760.1, 662 aa)
  (2R)-2,3-dihydroxy-3-methylbutanoate = 3-methyl-2-oxobutanoate + H2O
- LeuA, Isopropylmalate synthase (COG0119; EC 2.3.3.13): THTE_RS12500 (WP_095415747.1, 526 aa), THTE_RS13370 (WP_095415899.1, 537 aa), THTE_RS16635 (WP_095416496.1, 329 aa)
  3-methyl-2-oxobutanoate + acetyl-CoA + H2O = (2S)-2-isopropylmalate + CoA + H(+)
- LeuC, 3-isopropylmalate dehydratase large subunit (COG0065; EC 4.2.1.33): THTE_RS09780 (WP_095415268.1, 474 aa)
  (2R,3S)-3-isopropylmalate = (2S)-2-isopropylmalate
- LeuD, 3-isopropylmalate dehydratase small subunit (COG0066; EC 4.2.1.33): THTE_RS09775 (WP_095415267.1, 197 aa)
  (2R,3S)-3-isopropylmalate = (2S)-2-isopropylmalate
- IlvE, Branched-chain amino acid aminotransferase (COG0115; EC 2.6.1.42): THTE_RS01720 (WP_095413810.1, 287 aa), THTE_RS16260 (WP_095416427.1, 308 aa)
  L-leucine + 2-oxoglutarate = 4-methyl-2-oxopentanoate + L-glutamate
- AspB, Alanine aminotransferase (COG0436; EC 2.6.1.2): THTE_RS06990 (WP_095414755.1, 371 aa), THTE_RS14390 (WP_095416082.1, 400 aa), THTE_RS16730 (WP_095416513.1, 427 aa), THTE_RS16910 (WP_095416547.1, 410 aa)
  L-alanine + 2-oxoglutarate = pyruvate + L-glutamate
Not found in this genome: IlvA (COG1171), TyrB (COG1448)
